One subsystem of AGORA2 Burkholderia cenocepacia J2315, a genome-scale metabolic model of Burkholderia cenocepacia J2315, version 2.01: 17 reactions and 62 genes.

reaction | equation | compartment | EC | gene rule | PMID
2-Hydroxybutyrate:NAD+ Oxidoreductase | 2-Hydroxybutyrate + Nicotinamide adenine dinucleotide <=> 2-Oxobutanoate + proton + Nicotinamide adenine dinucleotide - reduced | cytosol | 1.1.1.27 | QU43_RS45385 or QU43_RS65760 | -
3-Hydroxypropionate Dehydrogenase | 3-hydroxypropionate + Nicotinamide adenine dinucleotide <=> proton + 3-oxopropanoate + Nicotinamide adenine dinucleotide - reduced | cytosol | 1.1.1.59 | QU43_RS52715 | -
3-Oxopropanoate:NADP+ oxidoreductase (decarboxylating, CoA-acetylating) | Coenzyme A + 3-oxopropanoate + Nicotinamide adenine dinucleotide phosphate <=> proton + Malonyl-CoA + Nicotinamide adenine dinucleotide phosphate - reduced | cytosol | - | asd or QU43_RS59315 | -
Malonyl CoA pyruvate carboxytransferase | Malonyl-CoA + Pyruvate <=> Acetyl-CoA + Oxaloacetate | cytosol | - | WL90_RS04155 or QU43_RS64380 or WP_006485851.1 or QU43_RS52415 | -
2-Methylcitrate Synthase | Water + Oxaloacetate + Propanoyl-CoA => 2-methylcitrate(3-) + Coenzyme A + proton | cytosol | 2.3.3.5 | (prpC or QU43_RS69715 or QU43_RS67955) or QU43_RS47175 | -
2-methylcitrate dehydratase | 2-methylcitrate(3-) => (Z)-but-2-ene-1,2,3-tricarboxylate + Water | cytosol | 4.2.1.79 | (WP_006482155.1 or WL90_RS25900 or QU43_RS59185) or QU43_RS67950 or QU43_RS70535 | -
2-methylisocitrate dehydratase | (Z)-but-2-ene-1,2,3-tricarboxylate + Water => (2S,3R)-3-hydroxybutane-1,2,3-tricarboxylate | cytosol | 4.2.1.99 | - | -
methylisocitrate lyase | (2S,3R)-3-hydroxybutane-1,2,3-tricarboxylate <=> Pyruvate + Succinate | cytosol | 4.1.3.30 | prpB or QU43_RS67960 | -
S 2 Methyl 3 oxopropanoyl CoA pyruvate carboxyltransferase | (S)-methylmalonyl-CoA(5-) + Pyruvate <=> Oxaloacetate + Propanoyl-CoA | cytosol | - | WL90_RS04155 or QU43_RS64380 or WP_006485851.1 or QU43_RS52415 | -
Propanoyl-CoA:FAD 2,3-oxidoreductase | Flavin adenine dinucleotide oxidized + Propanoyl-CoA <=> Flavin adenine dinucleotide reduced + acryloyl-CoA(4-) | cytosol | - | QU43_RS62610 or WP_006483124.1 | -
Phosphate acetyltransferase | hydrogenphosphate + Propanoyl-CoA => Coenzyme A + Propanoyl phosphate | cytosol | 2.3.1.8 | WL90_RS23665 or QU43_RS55900 or pta or QU43_RS60260 or WP_006490729.1 or WP_006488262.1 | -
Propionate kinase | ADP + Propanoyl phosphate <=> ATP + Propionate | cytosol | 2.7.2.1 | WP_006488472.1 or QU43_RS55875 | -
Acetate Coenzyme A Ligase (ADP-Forming) | ATP + Coenzyme A + Propionate => ADP + hydrogenphosphate + Propanoyl-CoA | cytosol | 6.2.1.13 | (QU43_RS48055 or WP_006486128.1 or QU43_RS65340 or QU43_RS66245 or QU43_RS42925 or WP_006482763.1) and unknown gene | -
Acetoacetyl Coenzyme A:Acetate Coa-Transferase | Acetoacetate + ATP + Coenzyme A => Acetoacetyl-CoA + AMP + Diphosphate | cytosol | 6.2.1.16 | (QU43_RS44215 or QU43_RS55395 or WP_006483114.1 or WP_006484291.1 or QU43_RS55675 or WP_006483894.1 or WP_006481532.1 or QU43_RS65045 or WP_006485283.1 or QU43_RS36680 or QU43_RS36720 or QU43_RS69790 or WP_006487153.1 or QU43_RS55025 or QU43_RS69730 or QU43_RS54085 or QU43_RS54795 or QU43_RS71735 or QU43_RS65525 or WP_034178663.1 or QU43_RS50475 or QU43_RS62595) and unknown gene | -
ATP:branched-chain-fatty-acid 1-phosphotransferase | ATP + proton + Isobutyrate, 2-Methylpropanoate <=> 2-Methylpropanoyl phosphate + ADP | cytosol | - | WL90_RS10905 | -
methylmalonyl-CoA epimerase | (R)-methylmalonyl-CoA(5-) <=> (S)-methylmalonyl-CoA(5-) | cytosol | 5.1.99.1 | QU43_RS60025 | -
(S)-Methylmalonyl-CoA hydrolase | Water + (S)-methylmalonyl-CoA(5-) <=> Methylmalonate + Coenzyme A + proton | cytosol | - | QU43_RS51190 or QU43_RS41000 | -

Subsystem: Propanoate metabolism